Reactions with no subsystem in Streptococcus uberis 0140J
Subsystem of AGORA2 Streptococcus uberis 0140J, a genome-scale metabolic model of Streptococcus uberis 0140J, version 2.01. It holds 9 reactions and 14 genes.

1. ATP synthase (four protons for one ATP) (ATPS4), EC 3.6.3.14
   ADP [cytosol] + 4 H+ [extracellular space] + phosphate [cytosol] => ATP [cytosol] + H2O [cytosol] + 3 H+ [cytosol]
   Genes: 218495.3.peg.593 and 218495.3.peg.594 and 218495.3.peg.595 and 218495.3.peg.596 and 218495.3.peg.597 and 218495.3.peg.599 and 218495.3.peg.600 and 218495.3.peg.601

2. cytochrome oxidase bd (ubiquinol-8: 2 protons) (CYTBD), EC 1.10.3.14
   2 H+ [cytosol] + 0.5 O2 [cytosol] + Ubiquinol-8 [cytosol] => H2O [cytosol] + 2 H+ [extracellular space] + Ubiquinone-8 [cytosol]
   Genes: 218495.5.94_17.peg or 218495.5.95_19.peg

3. flavin reductase (NAD) (FLVRx), EC 1.5.1.36, 1.5.1.41
   H+ + NADH + Riboflavin => NAD+ + Reduced riboflavin  (cytosol)
   Genes: g.405.peg.834

4. hydrogenase (ubiquinone-8: 2 protons) (HYD1), EC 1.12.99.6
   Hydrogen [cytosol] + 2 H+ [cytosol] + Ubiquinone-8 [cytosol] => 2 H+ [extracellular space] + Ubiquinol-8 [cytosol]
   Genes: g.405.peg.1401 and unknown genes

5. NADH dehydrogenase (ubiquinone-8 ) (NADH5), EC 1.6.5.3
   H+ + NADH + Ubiquinone-8 => NAD+ + Ubiquinol-8  (cytosol)
   Genes: g.405.peg.1695 or g.405.peg.1219

6. NADH dehydrogenase (demethylmenaquinone-8 & 0 protons) (NADH9), EC 1.6.5.3
   2-Demethylmenaquinone 8 + H+ + NADH => 2-Demethylmenaquinol 8 + NAD+  (cytosol)
   Genes: g.405.peg.1695 or g.405.peg.1219

7. cytochrome oxidase bd (menaquinol-8: 2 protons) (CYTBD2), EC 1.10.3.12
   2 H+ [cytosol] + Menaquinol 8 [cytosol] + 0.5 O2 [cytosol] => H2O [cytosol] + 2 H+ [extracellular space] + Menaquinone 8 [cytosol]
   Genes: 218495.5.94_17.peg or 218495.5.95_19.peg

8. NADH dehydrogenase (menaquinone-8 & 0 protons) (NADH10), EC 1.6.5.3
   H+ + Menaquinone 8 + NADH => Menaquinol 8 + NAD+  (cytosol)
   Genes: g.405.peg.1219 or g.405.peg.1695

9. biomass080
   0.0079397 10-Formyltetrahydrofolate + 0.0079397 2-Demethylmenaquinone 8 + 0.0079397 5-Methyltetrahydrofolate + 0.0079397 acyl carrier protein + 0.0018061 Peptidoglycan polymer (n subunits) + 0.0079397 Adenosylcobalamin + 0.0018061 Anteisoheptadecanoyllipoteichoic acid (n=24), linked, unsubstituted + 0.0018061 Anteisoheptadecanoyllipoteichoic acid (n=24), linked, N-acetyl-D-glucosamine + 0.0018061 Anteisoheptadecanoyllipoteichoic acid (n=24), linked, D-alanine substituted + 0.0018061 Anteisoheptadecanoyllipoteichoic acid (n=24), linked, glucose substituted + 0.26756 L-alanine + 0.0079397 S-Adenosyl-L-methionine + 0.1934 L-arginine + 0.14833 L-asparagine + 0.14833 L-aspartate + 41.2914 ATP + 0.0079397 calcium(2+) + 0.0079397 Chloride + 0.0085871 cardiolipin (tetraoctadecanoyl, n-C18:0) + 0.0085871 cardiolipin (14-methyl-hexadecanoyl, anteiso-C17) + 0.0085871 cardiolipin (15-methyl-hexadecanoyl, iso-C17) + 0.0079397 CoA + 0.0079397 Co2+ + 0.026124 CTP + 0.0079397 Cu2+ + 0.056954 L-cysteine + 0.017032 dATP + 0.0098456 dCTP + 0.0098456 dGTP + DNA replication + 0.017032 dTTP + 0.0079397 FAD + 0.0079397 Fe2+ + 0.0079397 Fe3+ + 0.26101 L-glutamine + 0.26101 L-glutamate + 0.40933 Glycine + 0.0018061 glycerol teichoic acid (n=45), linked, unsubstituted + 0.0018061 glycerol teichoic acid (n=45), linked, D-ala substituted + 0.0018061 glycerol teichoic acid (n=45), linked, glucose substituted + 0.0079397 Reduced glutathione + 0.042403 GTP + 41.257 H+ + 0.081948 L-histidine + 0.0018061 Isoheptadecanoyllipoteichoic acid (n=24), linked, unsubstituted + 0.0018061 Isoheptadecanoyllipoteichoic acid (n=24), linked, N-acetyl-D-glucosamine + 0.0018061 Isoheptadecanoyllipoteichoic acid (n=24), linked, D-alanine substituted + 0.0018061 Isoheptadecanoyllipoteichoic acid (n=24), linked, glucose substituted + 0.27043 L-isoleucine + 0.0079397 potassium + 0.34746 L-leucine + 0.3237 L-lysine + 0.1135 L-methionine + 0.0079397 magnesium + 0.0079397 Mn2+ + 0.0079397 Menaquinone 8 + 0.0079397 NAD+ + 0.0079397 NADP+ + 0.0085871 phosphatidylethanolamine (dioctadecanoyl, n-C18:0) + 0.0085871 Phosphatidylethanolamine (14-methyl-hexadecanoyl, anteiso-C17) + 0.0085871 Phosphatidylethanolamine (15-methyl-hexadecanoyl, iso-C17) + 0.0085871 Phosphatidylglycerol (dioctadecanoyl, n-C18:0) + 0.0085871 Phosphatidylglycerol (14-methyl-hexadecanoyl, anteiso-C17) + 0.0085871 Phosphatidylglycerol (15-methyl-hexadecanoyl, iso-C17) + 0.17619 L-phenylalanine + 0.0079397 Protoheme + 0.16103 L-proline + Protein biosynthesis + 0.0079397 Putrescine + 0.0079397 Pyridoxal 5-phosphate + 0.0079397 Ubiquinone-8 + 0.0079397 Riboflavin + RNA transcription + 0.21675 L-serine + 0.0079397 Siroheme + 0.0079397 sulfate + 0.0079397 Spermidine + 0.0018061 Stearoyllipoteichoic acid (n=24), linked, unsubstituted + 0.0018061 Stearoyllipoteichoic acid (n=24), linked, N-acetyl-D-glucosamine + 0.0018061 Stearoyllipoteichoic acid (n=24), linked, D-alanine substituted + 0.0018061 Stearoyllipoteichoic acid (n=24), linked, glucose substituted + 0.0018061 minor teichoic acid (acetylgalactosamine glucose phosphate, n=30) + 0.0079397 5,6,7,8-Tetrahydrofolate + 0.0079397 Thiamine diphosphate + 0.18684 L-threonine + 0.054496 L-tryptophan + 0.11104 L-tyrosine + 0.0018061 Undecaprenyl diphosphate + 0.001806 UDP-D-glucuronate + 0.028225 UTP + 0.30772 L-valine + 0.0079397 Zinc => 0.0072242 Peptidoglycan polymer (n-1 subunits) + 41.257 ADP + 0.0079397 apoprotein + Produced biomass + 0.0079397 Cobinamide + 0.0079397 5,6-Dimethylbenzimidazole + 45.354 H2O + 41.2491 phosphate + 0.1849 Diphosphate  (cytosol)